Nostoc_muscorum_FACHB-395_SEED_model (elenagasl/regolith-fertilization-models): Transport
Organism: Desmonostoc muscorum
88 reactions and 77 genes.
The model file names no subsystems; reactions are grouped by the subsystem or pathway that their identifiers have in BiGG, VMH, KEGG or MetaCyc, so a group may be only a fragment of its pathway.

1. hydrogenase (ubiquinone-8: 2 protons) (rxn10118_c0), EC 1.18.99.1
   2 H+ [cytosol_0] + H2 [cytosol_0] + Ubiquinone-8 [cytosol_0] => 2 H+ [extracellular_0] + Ubiquinol-8 [cytosol_0]
   Genes: unknown genes and fig|2692907.3.peg.963 and unknown genes

2. Lead (Pb+2) ABC transporter (rxn10344_c0)
   H2O [cytosol_0] + ATP [cytosol_0] + Pb [cytosol_0] => ADP [cytosol_0] + Phosphate [cytosol_0] + H+ [cytosol_0] + Pb [extracellular_0]
   Genes: fig|2692907.3.peg.7814 or fig|2692907.3.peg.7948 or fig|2692907.3.peg.7944 or fig|2692907.3.peg.1573 or fig|2692907.3.peg.4753 or fig|2692907.3.peg.3483

3. oligopeptide transporting ATPase (rxn05542_c0), EC 3.6.3.23, 3.A.1.5.-
   H2O [cytosol_0] + ATP [cytosol_0] + L-alanylglycine [extracellular_0] => ADP [cytosol_0] + Phosphate [cytosol_0] + H+ [cytosol_0] + L-alanylglycine [cytosol_0]
   Genes: fig|2692907.3.peg.2574

4. Dipeptide transport via ABC system (ala-thr) (rxn05545_c0), EC 3.A.1.5.-
   H2O [cytosol_0] + ATP [cytosol_0] + ala-L-Thr-L [extracellular_0] => ADP [cytosol_0] + Phosphate [cytosol_0] + H+ [cytosol_0] + ala-L-Thr-L [cytosol_0]
   Genes: fig|2692907.3.peg.2574

5. phosphate ABC transporter permease protein (rxn11268_c0)
   PPi [cytosol_0] + H+ [cytosol_0] => PPi [extracellular_0] + H+ [extracellular_0]
   Genes: fig|2692907.3.peg.737 or fig|2692907.3.peg.7711

6. Dipeptide transport via ABC system (ala-glu) (rxn05541_c0), EC 3.A.1.5.-
   H2O [cytosol_0] + ATP [cytosol_0] + ala-L-glu-L [extracellular_0] => ADP [cytosol_0] + Phosphate [cytosol_0] + H+ [cytosol_0] + ala-L-glu-L [cytosol_0]
   Genes: fig|2692907.3.peg.2574

7. Cadmium translocating P type ATPase (rxn05516_c0), EC 3.6.3.3, 3.6.3.46, 3.A.3.-.-
   H2O [cytosol_0] + ATP [cytosol_0] + Cd2+ [cytosol_0] => ADP [cytosol_0] + Phosphate [cytosol_0] + H+ [cytosol_0] + Cd2+ [extracellular_0]
   Genes: fig|2692907.3.peg.1573 or fig|2692907.3.peg.4753 or fig|2692907.3.peg.3483 or fig|2692907.3.peg.7814 or fig|2692907.3.peg.7948 or fig|2692907.3.peg.7944

8. Cob(1)alamin transport via ABC system (rxn10147_c0), EC 3.6.3.33
   H2O [cytosol_0] + ATP [cytosol_0] + Cbl [extracellular_0] => ADP [cytosol_0] + Phosphate [cytosol_0] + H+ [cytosol_0] + Cbl [cytosol_0]
   Genes: unknown genes and (fig|2692907.3.peg.9260 or fig|2692907.3.peg.5169)

9. H2Ot5 (rxn05319_c0)
   H2O [cytosol_0] => H2O [extracellular_0]
   Genes: unknown gene

10. Na plus glutamate symport (rxn05298_c0)
   L-Glutamate [extracellular_0] + Na+ [extracellular_0] <=> L-Glutamate [cytosol_0] + Na+ [cytosol_0]
   Genes: fig|2692907.3.peg.3200

11. NAD(P) transhydrogenase (rxn10125_c0), EC 1.6.1.1
   NADH [cytosol_0] + NADP [cytosol_0] + 2 H+ [extracellular_0] <=> NAD [cytosol_0] + NADPH [cytosol_0] + 2 H+ [cytosol_0]
   Genes: fig|2692907.3.peg.1225 and unknown gene

12. oligopeptide transporting ATPase (rxn05539_c0), EC 3.6.3.23, 3.A.1.5.-
   H2O [cytosol_0] + ATP [cytosol_0] + Cys-Gly [extracellular_0] => ADP [cytosol_0] + Phosphate [cytosol_0] + H+ [cytosol_0] + Cys-Gly [cytosol_0]
   Genes: fig|2692907.3.peg.2574

13. Ammonia transport via diffusion (rxn05466_c0)
   NH3 [extracellular_0] <=> NH3 [cytosol_0]
   Genes: fig|2692907.3.peg.6785 or fig|2692907.3.peg.6427

14. hexanesulfonate transport via ABC system (rxn05585_c0)
   H2O [cytosol_0] + ATP [cytosol_0] + hexanesulfonate [extracellular_0] => ADP [cytosol_0] + Phosphate [cytosol_0] + H+ [cytosol_0] + hexanesulfonate [cytosol_0]
   Genes: unknown genes and (fig|2692907.3.peg.6752 or fig|2692907.3.peg.2577 or fig|2692907.3.peg.8318)

15. NMN permease (rxn10181_c0)
   Nicotinamide ribonucleotide [extracellular_0] <=> Nicotinamide ribonucleotide [cytosol_0]
   Genes: fig|2692907.3.peg.7989

16. oligopeptide transporting ATPase (rxn05535_c0), EC 3.6.3.23, 3.A.1.5.-
   H2O [cytosol_0] + ATP [cytosol_0] + Gly-Met [extracellular_0] => ADP [cytosol_0] + Phosphate [cytosol_0] + H+ [cytosol_0] + Gly-Met [cytosol_0]
   Genes: fig|2692907.3.peg.2574

17. cytochrome oxidase bo3 (ubiquinol-8: 2.5 protons) (rxn10113_c0)
   0.5 O2 [cytosol_0] + 2.5 H+ [cytosol_0] + Ubiquinol-8 [cytosol_0] => H2O [cytosol_0] + 2.5 H+ [extracellular_0] + Ubiquinone-8 [cytosol_0]
   Genes: fig|2692907.3.peg.964 and fig|2692907.3.peg.963

18. oligopeptide transporting ATPase (rxn05533_c0), EC 3.6.3.23, 3.A.1.5.-
   H2O [cytosol_0] + ATP [cytosol_0] + ala-L-asp-L [extracellular_0] => ADP [cytosol_0] + Phosphate [cytosol_0] + H+ [cytosol_0] + ala-L-asp-L [cytosol_0]
   Genes: fig|2692907.3.peg.2574

19. ethanesulfonate transport via ABC system (rxn05552_c0)
   H2O [cytosol_0] + ATP [cytosol_0] + ethanesulfonate [extracellular_0] => ADP [cytosol_0] + Phosphate [cytosol_0] + H+ [cytosol_0] + ethanesulfonate [cytosol_0]
   Genes: (fig|2692907.3.peg.6752 or fig|2692907.3.peg.8318 or fig|2692907.3.peg.2577) and unknown genes

20. ATP phosphohydrolase taurine importing (rxn05172_c0), EC 3.6.3.36, 3.A.1.17.-
   H2O [cytosol_0] + ATP [cytosol_0] + Taurine [extracellular_0] => ADP [cytosol_0] + Phosphate [cytosol_0] + H+ [cytosol_0] + Taurine [cytosol_0]
   Genes: unknown genes and (fig|2692907.3.peg.6752 or fig|2692907.3.peg.8318 or fig|2692907.3.peg.2577)) or fig|2692907.3.peg.8291

21. Gly-Phe ABC transporters (rxn12850_c0), EC 3.A.1.5.-
   H2O [cytosol_0] + ATP [cytosol_0] + Gly-Phe [extracellular_0] => ADP [cytosol_0] + Phosphate [cytosol_0] + H+ [cytosol_0] + Gly-Phe [cytosol_0]
   Genes: fig|2692907.3.peg.2574

22. Gly-Cys ABC transporters (rxn12848_c0), EC 3.A.1.5.-
   H2O [cytosol_0] + ATP [cytosol_0] + Gly-Cys [extracellular_0] => ADP [cytosol_0] + Phosphate [cytosol_0] + H+ [cytosol_0] + Gly-Cys [cytosol_0]
   Genes: fig|2692907.3.peg.2574

23. oligopeptide transporting ATPase (rxn05547_c0), EC 3.6.3.23, 3.A.1.5.-
   H2O [cytosol_0] + ATP [cytosol_0] + Gly-Gln [extracellular_0] => ADP [cytosol_0] + Phosphate [cytosol_0] + H+ [cytosol_0] + Gly-Gln [cytosol_0]
   Genes: fig|2692907.3.peg.2574

24. ATP phosphohydrolase disaccharide importing (rxn05608_c0), EC 3.6.3.18
   H2O [cytosol_0] + ATP [cytosol_0] + Amylotriose [extracellular_0] => ADP [cytosol_0] + Phosphate [cytosol_0] + H+ [cytosol_0] + Amylotriose [cytosol_0]
   Genes: unknown genes and fig|2692907.3.peg.4298

25. K plus importing ATPase (rxn10168_c0), EC 3.6.3.10, 3.6.3.12, 7.2.2.d
   H2O [cytosol_0] + ATP [cytosol_0] + K+ [extracellular_0] => ADP [cytosol_0] + Phosphate [cytosol_0] + H+ [cytosol_0] + K+ [cytosol_0]
   Genes: (fig|2692907.3.peg.8451 or fig|2692907.3.peg.5516) or (fig|2692907.3.peg.8450 or fig|2692907.3.peg.5515) or (fig|2692907.3.peg.5517 or fig|2692907.3.peg.8453)

26. Maltose-ABC transport (rxn05170_c0), EC 3.6.3.18, 3.6.3.19, 3.A.1.1.-
   H2O [cytosol_0] + ATP [cytosol_0] + Maltose [extracellular_0] => ADP [cytosol_0] + Phosphate [cytosol_0] + H+ [cytosol_0] + Maltose [cytosol_0]
   Genes: fig|2692907.3.peg.4298

27. L-lactate reversible transport via proton symport (rxn05602_c0)
   H+ [extracellular_0] + L-Lactate [extracellular_0] <=> H+ [cytosol_0] + L-Lactate [cytosol_0]
   Genes: fig|2692907.3.peg.8445

28. Isethionate transport via ABC system (rxn05594_c0)
   H2O [cytosol_0] + ATP [cytosol_0] + Isethionate [extracellular_0] => ADP [cytosol_0] + Phosphate [cytosol_0] + H+ [cytosol_0] + Isethionate [cytosol_0]
   Genes: (fig|2692907.3.peg.8318 or fig|2692907.3.peg.2577 or fig|2692907.3.peg.6752) and unknown genes

29. butanesulfonate transport via ABC system (rxn05512_c0)
   H2O [cytosol_0] + ATP [cytosol_0] + butanesulfonate [extracellular_0] => ADP [cytosol_0] + Phosphate [cytosol_0] + H+ [cytosol_0] + butanesulfonate [cytosol_0]
   Genes: unknown genes and (fig|2692907.3.peg.6752 or fig|2692907.3.peg.8318 or fig|2692907.3.peg.2577)

30. Inorganic phosphate transporter (rxn05312_c0), EC 2.A.20.-.-
   Phosphate [cytosol_0] + H+ [cytosol_0] => Phosphate [extracellular_0] + H+ [extracellular_0]
   Genes: fig|2692907.3.peg.737 or fig|2692907.3.peg.7711

31. Gly-Try ABC transporters (rxn12851_c0), EC 3.A.1.5.-
   H2O [cytosol_0] + ATP [cytosol_0] + Gly-Tyr [extracellular_0] => ADP [cytosol_0] + Phosphate [cytosol_0] + H+ [cytosol_0] + Gly-Tyr [cytosol_0]
   Genes: fig|2692907.3.peg.2574

32. sulfate transporting ATPase (rxn05153_c0), EC 3.6.3.25
   H2O [cytosol_0] + ATP [cytosol_0] + Sulfate [extracellular_0] => ADP [cytosol_0] + Phosphate [cytosol_0] + Sulfate [cytosol_0] + H+ [cytosol_0]
   Genes: fig|2692907.3.peg.6460 and fig|2692907.3.peg.6459 and fig|2692907.3.peg.6643 and (fig|2692907.3.peg.5739 or fig|2692907.3.peg.6464 or fig|2692907.3.peg.6462)

33. sulfate transport in via proton symport (rxn05651_c0), EC 2.A.53.-.-
   Sulfate [extracellular_0] + H+ [extracellular_0] <=> Sulfate [cytosol_0] + H+ [cytosol_0]
   Genes: fig|2692907.3.peg.3017 or fig|2692907.3.peg.1647

34. ATP phosphohydrolase ferric ion transporting (rxn05195_c0), EC 3.6.3.30, 7.2.2.e
   H2O [cytosol_0] + ATP [cytosol_0] + fe3 [extracellular_0] => ADP [cytosol_0] + Phosphate [cytosol_0] + H+ [cytosol_0] + fe3 [cytosol_0]
   Genes: unknown gene

35. Proton sodium antiport (rxn05209_c0)
   H+ [cytosol_0] + Na+ [extracellular_0] <=> H+ [extracellular_0] + Na+ [cytosol_0]
   Genes: (fig|2692907.3.peg.7417 or fig|2692907.3.peg.157) or (fig|2692907.3.peg.1207 or fig|2692907.3.peg.9204 or fig|2692907.3.peg.3563 or fig|2692907.3.peg.1708 or fig|2692907.3.peg.3565 or fig|2692907.3.peg.3626) or ((fig|2692907.3.peg.3563 or fig|2692907.3.peg.1207 or fig|2692907.3.peg.9204 or fig|2692907.3.peg.1708 or fig|2692907.3.peg.3565 or fig|2692907.3.peg.3626) and unknown gene)

36. manganese transport in via proton symport (rxn05618_c0), EC 2.A.55.-.-
   Mn2+ [extracellular_0] + H+ [extracellular_0] => Mn2+ [cytosol_0] + H+ [cytosol_0]
   Genes: fig|2692907.3.peg.7810 or fig|2692907.3.peg.1648

37. cobalt transport in/out via permease (no H+) (rxn10474_c0)
   Co2+ [cytosol_0] <=> Co2+ [extracellular_0]
   Genes: fig|2692907.3.peg.7095 or fig|2692907.3.peg.792

38. chlorideion transport out via diffusion (rxn10473_c0)
   Cl- [cytosol_0] <=> Cl- [extracellular_0]
   Genes: fig|2692907.3.peg.7430 or fig|2692907.3.peg.1257 or fig|2692907.3.peg.5574 or fig|2692907.3.peg.7644 or fig|2692907.3.peg.6294

39. Mercury (Hg+2) ABC transporter (rxn10343_c0)
   H2O [cytosol_0] + ATP [cytosol_0] + Hg2+ [cytosol_0] => ADP [cytosol_0] + Phosphate [cytosol_0] + H+ [cytosol_0] + Hg2+ [extracellular_0]
   Genes: fig|2692907.3.peg.7948 or fig|2692907.3.peg.7944 or fig|2692907.3.peg.7814 or fig|2692907.3.peg.4753 or fig|2692907.3.peg.3483 or fig|2692907.3.peg.1573

40. oligopeptide transporting ATPase (rxn05544_c0), EC 3.6.3.23, 3.A.1.5.-
   H2O [cytosol_0] + ATP [cytosol_0] + Ala-Leu [extracellular_0] => ADP [cytosol_0] + Phosphate [cytosol_0] + H+ [cytosol_0] + Ala-Leu [cytosol_0]
   Genes: fig|2692907.3.peg.2574

41. nitrate transporting ATPase (rxn05171_c0), EC 3.6.3.26, 7.3.2.e
   H2O [cytosol_0] + ATP [cytosol_0] + Nitrate [extracellular_0] => ADP [cytosol_0] + Phosphate [cytosol_0] + H+ [cytosol_0] + Nitrate [cytosol_0]
   Genes: fig|2692907.3.peg.8291

42. cysteate transport via ABC system (rxn05599_c0)
   H2O [cytosol_0] + ATP [cytosol_0] + L-Cysteate [extracellular_0] => ADP [cytosol_0] + Phosphate [cytosol_0] + H+ [cytosol_0] + L-Cysteate [cytosol_0]
   Genes: unknown genes and (fig|2692907.3.peg.6752 or fig|2692907.3.peg.8318 or fig|2692907.3.peg.2577)

43. oligopeptide transporting ATPase (rxn05537_c0), EC 3.6.3.23
   H2O [cytosol_0] + ATP [cytosol_0] + gly-asp-L [extracellular_0] => ADP [cytosol_0] + Phosphate [cytosol_0] + H+ [cytosol_0] + gly-asp-L [cytosol_0]
   Genes: fig|2692907.3.peg.2574

44. D glucose transport via PEP Pyr PTS (rxn05226_c0)
   D-Glucose [extracellular_0] + Phosphoenolpyruvate [cytosol_0] <=> Pyruvate [cytosol_0] + D-glucose-6-phosphate [cytosol_0]
   Genes: (fig|2692907.3.peg.1124 and unknown genes and fig|2692907.3.peg.1124 and unknown genes

45. MOPS transport via ABC system (rxn05620_c0)
   H2O [cytosol_0] + ATP [cytosol_0] + MOPS [extracellular_0] => ADP [cytosol_0] + Phosphate [cytosol_0] + H+ [cytosol_0] + MOPS [cytosol_0]
   Genes: unknown genes and (fig|2692907.3.peg.6752 or fig|2692907.3.peg.8318 or fig|2692907.3.peg.2577)

46. cytochrome oxidase bd (menaquinol-8: 2 protons) (rxn10806_c0)
   0.5 O2 [cytosol_0] + 2 H+ [cytosol_0] + Menaquinol 8 [cytosol_0] => H2O [cytosol_0] + 2 H+ [extracellular_0] + Menaquinone 8 [cytosol_0]
   Genes: fig|2692907.3.peg.963 or fig|2692907.3.peg.964

47. sulfoacetate transport via ABC system (rxn05656_c0)
   H2O [cytosol_0] + ATP [cytosol_0] + Sulfoacetate [extracellular_0] => ADP [cytosol_0] + Phosphate [cytosol_0] + H+ [cytosol_0] + Sulfoacetate [cytosol_0]
   Genes: (fig|2692907.3.peg.6752 or fig|2692907.3.peg.8318 or fig|2692907.3.peg.2577) and unknown genes

48. Dipeptide transport via ABC system (gly-pro-L) (rxn05538_c0), EC 3.A.1.5.-
   H2O [cytosol_0] + ATP [cytosol_0] + gly-pro-L [extracellular_0] => ADP [cytosol_0] + Phosphate [cytosol_0] + H+ [cytosol_0] + gly-pro-L [cytosol_0]
   Genes: fig|2692907.3.peg.2574

49. cytochrome-c oxidase (H+/e- = 2) (rxn10043_c0), EC 1.9.3.1
   0.5 O2 [cytosol_0] + 6 H+ [cytosol_0] + 2 Cytochrome c2+ [cytosol_0] <=> H2O [cytosol_0] + 4 H+ [extracellular_0] + 2 Cytochrome c3+ [cytosol_0]
   Genes: (fig|2692907.3.peg.2220 or fig|2692907.3.peg.5478 or fig|2692907.3.peg.5386 or fig|2692907.3.peg.5198) and (fig|2692907.3.peg.5197 or fig|2692907.3.peg.5387 or fig|2692907.3.peg.2219 or fig|2692907.3.peg.5477) and unknown gene and (fig|2692907.3.peg.2218 or fig|2692907.3.peg.5476 or fig|2692907.3.peg.5196 or fig|2692907.3.peg.5388)

50. thiosulfate transport via ABC system (rxn05176_c0), EC 3.6.3.25, 7.3.2.d
   H2O [cytosol_0] + ATP [cytosol_0] + H2S2O3 [extracellular_0] => ADP [cytosol_0] + Phosphate [cytosol_0] + H+ [cytosol_0] + H2S2O3 [cytosol_0]
   Genes: (fig|2692907.3.peg.6462 or fig|2692907.3.peg.6464 or fig|2692907.3.peg.5739) or fig|2692907.3.peg.6643

51. maltohexaose transport via ABC system (rxn10174_c0)
   H2O [cytosol_0] + ATP [cytosol_0] + Maltohexaose [extracellular_0] => ADP [cytosol_0] + Phosphate [cytosol_0] + H+ [cytosol_0] + Maltohexaose [cytosol_0]
   Genes: fig|2692907.3.peg.4298

52. Gly-Leu ABC transporters (rxn12849_c0), EC 3.A.1.5.-
   H2O [cytosol_0] + ATP [cytosol_0] + Gly-Leu [extracellular_0] => ADP [cytosol_0] + Phosphate [cytosol_0] + H+ [cytosol_0] + Gly-Leu [cytosol_0]
   Genes: fig|2692907.3.peg.2574

53. Biotin ABC transporter (rxn05223_c0)
   H2O [cytosol_0] + ATP [cytosol_0] + BIOT [extracellular_0] => ADP [cytosol_0] + Phosphate [cytosol_0] + H+ [cytosol_0] + BIOT [cytosol_0]
   Genes: fig|2692907.3.peg.4616

54. ABC type manganese permease complex (rxn05149_c0), EC 3.6.3.35, 3.A.1.15.-, 7.2.2.c
   H2O [cytosol_0] + ATP [cytosol_0] + Mn2+ [extracellular_0] => ADP [cytosol_0] + Phosphate [cytosol_0] + Mn2+ [cytosol_0] + H+ [cytosol_0]
   Genes: unknown gene and fig|2692907.3.peg.3944 and unknown gene and fig|2692907.3.peg.3945

55. O2 transport via diffusion (rxn05468_c0)
   O2 [extracellular_0] <=> O2 [cytosol_0]
   Genes: unknown gene

56. Dipeptide transport via ABC system (gly-glu) (rxn05534_c0)
   H2O [cytosol_0] + ATP [cytosol_0] + gly-glu-L [extracellular_0] => ADP [cytosol_0] + Phosphate [cytosol_0] + H+ [cytosol_0] + gly-glu-L [cytosol_0]
   Genes: fig|2692907.3.peg.2574

57. methanesulfonate transport via ABC system (rxn05621_c0)
   H2O [cytosol_0] + ATP [cytosol_0] + methanesulfonate [extracellular_0] => ADP [cytosol_0] + Phosphate [cytosol_0] + H+ [cytosol_0] + methanesulfonate [cytosol_0]
   Genes: unknown genes and (fig|2692907.3.peg.8318 or fig|2692907.3.peg.2577 or fig|2692907.3.peg.6752)

58. oligopeptide transporting ATPase (rxn05540_c0), EC 3.6.3.23, 3.A.1.5.-
   H2O [cytosol_0] + ATP [cytosol_0] + Ala-Gln [extracellular_0] => ADP [cytosol_0] + Phosphate [cytosol_0] + H+ [cytosol_0] + Ala-Gln [cytosol_0]
   Genes: fig|2692907.3.peg.2574

59. ATP phosphohydrolase polar amino acid importing (rxn05155_c0), EC 3.6.3.21, 7.4.2.1
   H2O [cytosol_0] + ATP [cytosol_0] + L-Glutamine [extracellular_0] => ADP [cytosol_0] + Phosphate [cytosol_0] + L-Glutamine [cytosol_0] + H+ [cytosol_0]
   Genes: fig|2692907.3.peg.5878 or fig|2692907.3.peg.8347

60. Dipeptide transport via ABC system (met-ala) (rxn05536_c0), EC 3.A.1.5.-
   H2O [cytosol_0] + ATP [cytosol_0] + met-L-ala-L [extracellular_0] => ADP [cytosol_0] + Phosphate [cytosol_0] + H+ [cytosol_0] + met-L-ala-L [cytosol_0]
   Genes: fig|2692907.3.peg.2574

61. Dipeptide transport via ABC system (gly-asn) (rxn05546_c0), EC 3.A.1.5.-
   H2O [cytosol_0] + ATP [cytosol_0] + gly-asn-L [extracellular_0] => ADP [cytosol_0] + Phosphate [cytosol_0] + H+ [cytosol_0] + gly-asn-L [cytosol_0]
   Genes: fig|2692907.3.peg.2574

62. Potassium uptake (rxn05206_c0), EC 1.A.1.-.-
   K+ [extracellular_0] <=> K+ [cytosol_0]
   Genes: fig|2692907.3.peg.3777 or fig|2692907.3.peg.7399 or fig|2692907.3.peg.3784

63. oligopeptide transporting ATPase (rxn05543_c0), EC 3.6.3.23, 3.A.1.5.-
   H2O [cytosol_0] + ATP [cytosol_0] + Ala-His [extracellular_0] => ADP [cytosol_0] + Phosphate [cytosol_0] + H+ [cytosol_0] + Ala-His [cytosol_0]
   Genes: fig|2692907.3.peg.2574

64. CO2 transporter via diffusion (rxn05467_c0)
   CO2 [extracellular_0] <=> CO2 [cytosol_0]
   Genes: unknown gene

65. Dinucleoside transport (dGTP) (rxn12648_c0)
   dGTP [extracellular_0] => dGTP [cytosol_0]
   Genes: unknown gene

66. Trimetaphosphate transport in via proton symport (rxn05722_c0)
   Thiamine phosphate [extracellular_0] + H+ [extracellular_0] => Thiamine phosphate [cytosol_0] + H+ [cytosol_0]
   Genes: unknown gene

67. 4-Hydroxybenzoate transport via proton symport (rxn12549_c0)
   H+ [extracellular_0] + 4-Hydroxybenzoate [extracellular_0] => 4-Hydroxybenzoate [cytosol_0] + H+ [cytosol_0]
   Genes: unknown gene

68. Dinucleoside transport (dATP) (rxn12647_c0)
   dATP [extracellular_0] => dATP [cytosol_0]
   Genes: unknown gene

69. folate transport via proton simport (rxn05255_c0)
   H+ [extracellular_0] + Folate [extracellular_0] => Folate [cytosol_0] + H+ [cytosol_0]
   Genes: unknown gene

70. Octadecanoate transport via proton symport (rxn10161_c0)
   H+ [extracellular_0] + ocdca [extracellular_0] => H+ [cytosol_0] + ocdca [cytosol_0]
   Genes: unknown gene

71. dTTP reversible uniport (rxn09686_c0)
   TTP [extracellular_0] => TTP [cytosol_0]
   Genes: unknown gene

72. Menaquinone transport (rxn12664_c0)
   Menaquinone 7 [extracellular_0] => Menaquinone 7 [cytosol_0]
   Genes: unknown gene

73. Tetradecanoate transport via proton symport (rxn10163_c0)
   Myristic acid [extracellular_0] + H+ [extracellular_0] => Myristic acid [cytosol_0] + H+ [cytosol_0]
   Genes: unknown gene

74. calcium transport in/out via proton antiporter (rxn05514_c0), EC 2.A.19.-.-
   Ca2+ [extracellular_0] + H+ [cytosol_0] => H+ [extracellular_0] + Ca2+ [cytosol_0]
   Genes: unknown gene

75. M-diaminopimelic acid ABC transport (rxn10145_c0), EC 7.4.2.-
   meso-2,6-Diaminopimelate [extracellular_0] + ATP [cytosol_0] + H2O [cytosol_0] => ADP [cytosol_0] + H+ [cytosol_0] + meso-2,6-Diaminopimelate [cytosol_0] + Phosphate [cytosol_0]
   Genes: unknown gene

76. ZN2t4 (rxn05315_c0)
   K+ [cytosol_0] + Zn2+ [extracellular_0] + H+ [cytosol_0] => K+ [extracellular_0] + Zn2+ [cytosol_0] + H+ [extracellular_0]
   Genes: unknown gene

77. riboflavin transport in via proton symport (rxn05645_c0)
   H+ [extracellular_0] + Riboflavin [extracellular_0] => Riboflavin [cytosol_0] + H+ [cytosol_0]
   Genes: unknown gene

78. spermidine transport via ABC system (rxn05175_c0), EC 3.6.3.31
   ATP [cytosol_0] + H2O [cytosol_0] + Spermidine [extracellular_0] => Spermidine [cytosol_0] + ADP [cytosol_0] + H+ [cytosol_0] + Phosphate [cytosol_0]
   Genes: unknown gene

79. NADP transporter (rxn13360_c0)
   NADP [extracellular_0] => NADP [cytosol_0]
   Genes: unknown gene

80. Branched chain amino acid:H+ symporter (Isoleucine) (rxn05244_c0)
   L-Isoleucine [extracellular_0] + H+ [extracellular_0] => L-Isoleucine [cytosol_0] + H+ [cytosol_0]
   Genes: unknown gene

81. Nucleoside transport (GTP) (rxn12663_c0)
   GTP [extracellular_0] => GTP [cytosol_0]
   Genes: unknown gene

82. Heme transport via ABC system (rxn05148_c0)
   ATP [cytosol_0] + H2O [cytosol_0] + Heme [extracellular_0] => H+ [cytosol_0] + ADP [cytosol_0] + Heme [cytosol_0] + Phosphate [cytosol_0]
   Genes: unknown gene

83. Copper transport via ABC system (rxn10481_c0)
   H2O [cytosol_0] + ATP [cytosol_0] + Cu2+ [extracellular_0] => ADP [cytosol_0] + Phosphate [cytosol_0] + Cu2+ [cytosol_0] + H+ [cytosol_0]
   Genes: fig|2692907.3.peg.7814 or fig|2692907.3.peg.7948 or fig|2692907.3.peg.7944 or fig|2692907.3.peg.1573 or fig|2692907.3.peg.3483 or fig|2692907.3.peg.4753

84. Copper transporting ATPase (rxn05528_c0), EC 3.6.3.-, 3.6.3.4, 3.A.3.-.-
   H2O [cytosol_0] + ATP [cytosol_0] + Cu2+ [cytosol_0] => ADP [cytosol_0] + Phosphate [cytosol_0] + Cu2+ [extracellular_0] + H+ [cytosol_0]
   Genes: fig|2692907.3.peg.4753 or fig|2692907.3.peg.3483 or fig|2692907.3.peg.1573 or fig|2692907.3.peg.7948 or fig|2692907.3.peg.7944 or fig|2692907.3.peg.7814

85. Mg2 plus importing ATPase (rxn10571_c0), EC 3.6.3.2, 7.2.2.m
   H2O [cytosol_0] + ATP [cytosol_0] + Mg [extracellular_0] => ADP [cytosol_0] + Phosphate [cytosol_0] + H+ [cytosol_0] + Mg [cytosol_0]
   Genes: unknown gene

86. magnesium transport in/out via permease (no H+) (rxn05616_c0), EC 1.A.35.-.-
   Mg [cytosol_0] <=> Mg [extracellular_0]
   Genes: fig|2692907.3.peg.792 or fig|2692907.3.peg.7095

87. glucose/mannose:H+ permease (rxn05225_c0)
   D-Glucose [extracellular_0] + H+ [cytosol_0] + D-Mannose [cytosol_0] <=> D-Glucose [cytosol_0] + H+ [extracellular_0] + D-Mannose [extracellular_0]
   Genes: fig|2692907.3.peg.4011

88. D-mannose transport in via proton symport (rxn05611_c0)
   H+ [extracellular_0] + D-Mannose [extracellular_0] <=> H+ [cytosol_0] + D-Mannose [cytosol_0]
   Genes: fig|2692907.3.peg.4011